Organism: Blautia obeum A2-162. Proteins placed by automatic annotation (unreviewed entries).

Sub-pathway: L-tryptophan from chorismate
Step 3 of 5: phosphoribosylanthranilate isomerase (EC 5.3.1.24). Genes: trpF (CK5_32660, D4LUL4)
  N-(5-phospho-beta-D-ribosyl)anthranilate = 1-(2-carboxyphenylamino)-1-deoxy-D-ribulose 5-phosphate [RHEA:21540]
Step 4 of 5: indole-3-glycerol-phosphate synthase (EC 4.1.1.48). Genes: trpC (CK5_32650, D4LUL3)
  1-(2-carboxyphenylamino)-1-deoxy-D-ribulose 5-phosphate + H(+) = (1S,2R)-1-C-(indol-3-yl)glycerol 3-phosphate + CO2 + H2O [RHEA:23476]
Step 5 of 5: tryptophan synthase (EC 4.2.1.20). Genes: trpA (CK5_32670, D4LUL5)
  (1S,2R)-1-C-(indol-3-yl)glycerol 3-phosphate + L-serine = D-glyceraldehyde 3-phosphate + L-tryptophan + H2O [RHEA:10532]

Pathway: L-tryptophan biosynthesis (amino-acid biosynthesis) in Blautia obeum A2-162.
